A KEGG organism pathway
Organism: Burkholderiales bacterium YL45 (Prokaryotes > Bacteria > Betaproteobacteria > unclassified Burkholderiales)
The steps and any description are KEGG's general ones. This genome's genes are matched to them by orthology.

[Reaction sequence 1 (genes listed for only part of it)]
(1) Malonyl-[acyl-carrier protein] => Malonyl-[acp] methyl ester. Reaction R09543. No gene is listed for this step.
(2) Malonyl-[acp] methyl ester => 3-Ketoglutaryl-[acp] methyl ester. Malonyl-[acp] methyl ester + Malonyl-[acyl-carrier protein] <=> 3-Ketoglutaryl-[acp] methyl ester + CO2 + Acyl-carrier protein (R10115, EC 2.3.1.179). Catalysed by 3-oxoacyl-[acyl-carrier-protein] synthase II: A4V04_02885.
(3) 3-Ketoglutaryl-[acp] methyl ester => 3-Hydroxyglutaryl-[acp] methyl ester. 3-Ketoglutaryl-[acp] methyl ester + NADPH + H+ <=> 3-Hydroxyglutaryl-[acp] methyl ester + NADP+ (R10116, EC 1.1.1.100). Catalysed by 3-oxoacyl-[acyl-carrier protein] reductase: fabG (A4V04_02875).
(4) 3-Hydroxyglutaryl-[acp] methyl ester => Enoylglutaryl-[acp] methyl ester. 3-Hydroxyglutaryl-[acp] methyl ester <=> Enoylglutaryl-[acp] methyl ester + H2O (R10117, EC 4.2.1.59). Catalysed by 3-hydroxyacyl-[acyl-carrier-protein] dehydratase: A4V04_05830.
(5) Enoylglutaryl-[acp] methyl ester => Glutaryl-[acp] methyl ester. Enoylglutaryl-[acp] methyl ester + NADPH + H+ <=> Glutaryl-[acp] methyl ester + NADP+ (R10118, EC 1.3.1.10). Catalysed by enoyl-[acyl-carrier protein] reductase I: A4V04_01190, A4V04_04825.
(6) Glutaryl-[acp] methyl ester => 3-Ketopimeloyl-[acp] methyl ester. Glutaryl-[acp] methyl ester + Malonyl-[acyl-carrier protein] <=> 3-Ketopimeloyl-[acp] methyl ester + CO2 + Acyl-carrier protein (R10119, EC 2.3.1.179). Catalysed by 3-oxoacyl-[acyl-carrier-protein] synthase II: A4V04_02885.
(7) 3-Ketopimeloyl-[acp] methyl ester => 3-Hydroxypimeloyl-[acp] methyl ester. 3-Ketopimeloyl-[acp] methyl ester + NADPH + H+ <=> 3-Hydroxypimeloyl-[acp] methyl ester + NADP+ (R10120, EC 1.1.1.100). Catalysed by 3-oxoacyl-[acyl-carrier protein] reductase: fabG.
(8) 3-Hydroxypimeloyl-[acp] methyl ester => Enoylpimeloyl-[acp] methyl ester. 3-Hydroxypimeloyl-[acp] methyl ester <=> Enoylpimeloyl-[acp] methyl ester + H2O (R10121, EC 4.2.1.59). Catalysed by 3-hydroxyacyl-[acyl-carrier-protein] dehydratase: A4V04_05830.
(9) Enoylpimeloyl-[acp] methyl ester => Pimeloyl-[acyl-carrier protein] methyl ester. Enoylpimeloyl-[acp] methyl ester + NADPH + H+ <=> Pimeloyl-[acyl-carrier protein] methyl ester + NADP+ (R10122, EC 1.3.1.10). Catalysed by enoyl-[acyl-carrier protein] reductase I: A4V04_01190, A4V04_04825.
(10) Pimeloyl-[acyl-carrier protein] methyl ester => Pimeloyl-[acyl-carrier protein]. Reaction R09725. No gene is listed for this step.

[Further reactions]
Dethiobiotin => Biotin. Dethiobiotin + Sulfur donor + 2 S-Adenosyl-L-methionine + 2 e- + 2 H+ <=> Biotin + 2 L-Methionine + 2 5'-Deoxyadenosine (R01078, EC 2.8.1.6). Catalysed by biotin synthase: A4V04_03880.
Biotin => Biotinyl-5'-AMP. ATP + Biotin <=> Diphosphate + Biotinyl-5'-AMP (R01074, EC 6.3.4.15). Catalysed by BirA family transcriptional regulator, biotin operon repressor / biotin---[acetyl-CoA-carboxylase] ligase: A4V04_10335.
Biotinyl-5'-AMP => Holo-[carboxylase]. Biotinyl-5'-AMP + Apo-[carboxylase] <=> AMP + Holo-[carboxylase] (R05145, EC 6.3.4.15). Catalysed by BirA family transcriptional regulator, biotin operon repressor / biotin---[acetyl-CoA-carboxylase] ligase: A4V04_10335.

Name of this pathway: Biotin metabolism - Burkholderiales bacterium YL45
KEGG pathway bbay00780
Class: Metabolism > Metabolism of cofactors and vitamins
